Organism: Pan paniscus
Source: Rat Genome Database Pathway Ontology annotations
Evidence codes: ISO sequence orthology

Genes annotated directly: ISO from SMPDB (34):
- ATP1B1 (ATPase Na+/K+ transporting subunit beta 1)
- SLC1A1 (solute carrier family 1 member 1)
- SCNN1G (sodium channel epithelial 1 subunit gamma)
- SLC7A8 (solute carrier family 7 member 8)
- SLC7A6 (solute carrier family 7 member 6)
- ATP1A4 (ATPase Na+/K+ transporting subunit alpha 4)
- SLC38A4 (solute carrier family 38 member 4)
- SLC7A5 (solute carrier family 7 member 5)
- SLC22A6 (solute carrier family 22 member 6)
- SLC6A20 (solute carrier family 6 member 20)
- SCNN1D (sodium channel epithelial 1 subunit delta)
- SLC12A6 (solute carrier family 12 member 6)
- AQP3 (aquaporin 3 (Gill blood group))
- LOC100986591 (chloride channel protein ClC-Ka)
- SLC12A1 (solute carrier family 12 member 1)
- SCNN1B (sodium channel epithelial 1 subunit beta)
- SLC12A3 (solute carrier family 12 member 3)
- AQP2 (aquaporin 2)
- ATP1B3 (ATPase Na+/K+ transporting subunit beta 3)
- SLC22A2 (solute carrier family 22 member 2)
- SLC3A2 (solute carrier family 3 member 2)
- SCNN1A (sodium channel epithelial 1 subunit alpha)
- AQP1 (aquaporin 1 (Colton blood group))
- ATP1A1 (ATPase Na+/K+ transporting subunit alpha 1)
- ATP1B4 (ATPase Na+/K+ transporting family member beta 4)
- SLC7A7 (solute carrier family 7 member 7)
- NR3C2 (nuclear receptor subfamily 3 group C member 2)
- ATP1A2 (ATPase Na+/K+ transporting subunit alpha 2)
- SLC7A9 (solute carrier family 7 member 9)
- ATP1A3 (ATPase Na+/K+ transporting subunit alpha 3)
- FXYD2 (FXYD domain containing ion transport regulator 2)
- ATP1B2 (ATPase Na+/K+ transporting subunit beta 2)
- SLC3A1 (solute carrier family 3 member 1)
- SLC14A2 (solute carrier family 14 member 2)

Pathway: bendroflumethiazide pharmacodynamics pathway
The pathway of bendroflumethiazide-target interaction and of the biochemical or physiological responses to drug. The drug reduces sodium reabsorption in the distal convoluted tubule of kidney nephron. Genetic variations can cause differences in the response of the organism to the drug.
Identifier: PW:0002197
Parent terms: is a bendroflumethiazide drug pathway
